(R)-pantothenate biosynthesis in Galbibacter orientalis DSM 19592

Class: Cofactor biosynthesis. Proteins placed by automatic annotation (unreviewed entries).

Sub-pathway: (R)-pantoate from 3-methyl-2-oxobutanoate
Step 1 of 2: 3-methyl-2-oxobutanoate hydroxymethyltransferase (EC 2.1.2.11). Genes: panB (JoomaDRAFT_3550, I3CA45)
  (6R)-5,10-methylene-5,6,7,8-tetrahydrofolate + 3-methyl-2-oxobutanoate + H2O = 2-dehydropantoate + (6S)-5,6,7,8-tetrahydrofolate [RHEA:11824]

Sub-pathway: beta-alanine from L-aspartate
Step 1 of 1: aspartate 1-decarboxylase (EC 4.1.1.11). Genes: panD (JoomaDRAFT_0966, I3C2Z5)
  L-aspartate + H(+) = beta-alanine + CO2 [RHEA:19497]

Sub-pathway: (R)-pantothenate from (R)-pantoate and beta-alanine
Step 1 of 1: pantoate--beta-alanine ligase (AMP-forming) (EC 6.3.2.1). Genes: panC (JoomaDRAFT_0965, I3C2Z4)
  (R)-pantoate + beta-alanine + ATP = (R)-pantothenate + AMP + diphosphate + H(+) [RHEA:10912]
